# Propanoate metabolism - Piscirickettsia salmonis
KEGG pathway psal00640
Organism: Piscirickettsia salmonis (Prokaryotes > Bacteria > other Gammaproteobacteria > Piscirickettsia)
Derived from the reference map by orthology, which does not show that the pathway is active here.
Class: Metabolism > Carbohydrate metabolism

Reactions
* (2S,3R)-3-Hydroxybutane-1,2,3-tricarboxylate <=> Succinate. (2S,3R)-3-Hydroxybutane-1,2,3-tricarboxylate <=> Pyruvate + Succinate (R00409, EC 4.1.3.30). Catalysed by methylisocitrate lyase: prpB (PSLF89_1732).
* Propanoyl-CoA <=> Propionyladenylate. Propionyladenylate + CoA <=> AMP + Propanoyl-CoA (R00926, EC 6.2.1.1). Catalysed by acetyl-CoA synthetase: PSLF89_2572.
* Propionyladenylate <=> Propanoate. ATP + Propanoate <=> Diphosphate + Propionyladenylate (R01354, EC 6.2.1.1). Catalysed by acetyl-CoA synthetase: PSLF89_2572.
* Enzyme N6-(dihydrolipoyl)lysine => Enzyme N6-(lipoyl)lysine. Enzyme N6-(dihydrolipoyl)lysine + NAD+ <=> Enzyme N6-(lipoyl)lysine + NADH + H+ (R07618, EC 1.8.1.4). Catalysed by dihydrolipoyl dehydrogenase: PSLF89_2098, PSLF89_3188.
* Acetyl-CoA => Malonyl-CoA. ATP + Acetyl-CoA + HCO3- <=> ADP + Orthophosphate + Malonyl-CoA (R00742, EC 6.4.1.2). Catalysed by acetyl-CoA carboxylase, biotin carboxylase subunit: PSLF89_3181; acetyl-CoA carboxylase carboxyl transferase subunit alpha: PSLF89_1260; acetyl-CoA carboxylase carboxyl transferase subunit beta: PSLF89_1949; acetyl-CoA carboxylase biotin carboxyl carrier protein: PSLF89_3182.
* Succinate <=> Succinyl-CoA. ATP + Succinate + CoA <=> ADP + Orthophosphate + Succinyl-CoA (R00405, EC 6.2.1.5). Catalysed by succinyl-CoA synthetase alpha subunit: PSLF89_901; succinyl-CoA synthetase beta subunit: sucC (PSLF89_900).
